Organism: Nelumbo nucifera
Source: SacredlotusCyc enzyme list, placed on PMN pathways by enzyme name (computationally predicted pathway/genome database)

Steps:
1. queuine + a guanine34 in tRNA => a queuosine34 in tRNA + guanine (EC 2.4.2.64)
   enzyme: tRNA-guanine(34) transglycosylase, encoded by LOC104602746, LOC104604272

Genes (2): LOC104602746, LOC104604272

The pathway described above is: queuosine biosynthesis II (queuine salvage)

Identifier: PWY-8105
Pathway class: Queuosine Biosynthesis and Salvage
Evidence in the reference record: computational
